Organism: Zoysia japonica ssp. nagirizaki
Source: MapMan bin assignment (PLAZA 5.0)

Genes assigned to this bin (2):
- Zjn_sc00009.1.g03590.1.sm.mkhc
- Zjn_sc00034.1.g01450.1.sm.mkhc

MapMan bin: Cell cycle organisation > organellar DNA replication > genome stability maintenance > recombinase (RecA)
Identifier: 13.5.8.1
Parent bin: Cell cycle organisation > organellar DNA replication > genome stability maintenance
